phenylpropanoid biosynthesis

Organism: Aquilegia coerulea
Source: AcoeruleaCyc enzyme list, placed on PMN pathways by enzyme name (computationally predicted pathway/genome database)

Reactions in order:
1. 4-coumarate + coenzyme A + ATP => (E)-4-coumaroyl-CoA + AMP + diphosphate (EC 6.2.1.12; 4-COUMARATE--COA-LIGASE-RXN)
   enzyme: 4-coumarate--CoA ligase, encoded by Aqcoe1305s0001, Aqcoe4G273900, Aqcoe3G427300, Aqcoe4G203600, Aqcoe7G325200, Aqcoe0099s0002
2. L-quinate + (E)-4-coumaroyl-CoA => trans-5-O-(4-coumaroyl)-D-quinate + coenzyme A (EC 2.3.1.133; RXN-2601)
   no enzyme is linked to this step in the database
3. H+ + trans-5-O-(4-coumaroyl)-D-quinate + dioxygen + NADPH => chlorogenate + H2O + NADP+ (EC 1.14.13.36; 1.14.13.36-RXN)
   enzyme: trans-5-O-(4-coumaroyl)-D-quinate,NADPH:oxygen oxidoreductase (3-hydroxylating), encoded by Aqcoe6G051400, Aqcoe1G008700
4. chlorogenate + coenzyme A <=> (E)-caffeoyl-CoA + L-quinate (EC 2.3.1; RXN-2622)
   no enzyme is linked to this step in the database
5. shikimate + (E)-4-coumaroyl-CoA => 4-coumaroylshikimate + coenzyme A (EC 2.3.1.133; 2.3.1.133-RXN)
   enzyme: shikimate O-hydroxycinnamoyltransferase, encoded by Aqcoe1G261400, Aqcoe2G417600, Aqcoe2G352700, Aqcoe5G146500, Aqcoe2G101900, Aqcoe6G134500, Aqcoe5G146400, Aqcoe6G135300, Aqcoe6G242800, Aqcoe4G242100, Aqcoe4G249400, Aqcoe4G278400, Aqcoe4G249500, Aqcoe7G029100, Aqcoe7G218800, Aqcoe1G239900, Aqcoe1G025600
   follows step 1
6. 4-coumaroylshikimate + NADPH + dioxygen + H+ => 5-O-caffeoylshikimate + NADP+ + H2O (EC 1.14.13.36; RXN-2581)
   enzyme: p-coumaroyl ester 3'-hydroxylase, encoded by Aqcoe6G051400, Aqcoe1G008700
7. 5-O-caffeoylshikimate + coenzyme A => (E)-caffeoyl-CoA + shikimate (EC 2.3.1; RXN-2621)
   enzyme: caffeoyl-CoA:shikimate O-(hydroxycinnamoyl)transferase, encoded by Aqcoe4G257500, Aqcoe7G354000, Aqcoe7G354200
8. S-adenosyl-L-methionine + (E)-caffeoyl-CoA => H+ + feruloyl-CoA + S-adenosyl-L-homocysteine (EC 2.1.1.104; CAFFEOYL-COA-O-METHYLTRANSFERASE-RXN)
   enzyme: caffeoyl-CoA O-methyltransferase, encoded by Aqcoe5G476400, Aqcoe6G136800, Aqcoe6G136900
   follows step 4
9. H+ + feruloyl-CoA + NADPH => coniferaldehyde + NADP+ + coenzyme A (EC 1.2.1.44; RXN-1106)
   enzyme: Cinnamoyl-CoA reductase, encoded by Aqcoe6G321800, Aqcoe2G018600, Aqcoe6G322000, Aqcoe6G323600, Aqcoe6G298100, Aqcoe3G122800, Aqcoe4G126900, Aqcoe3G222100, Aqcoe1G152500
   enzyme: cinnamoyl-CoA reductase, encoded by Aqcoe6G323500, Aqcoe6G321900, Aqcoe6G321600, Aqcoe6G321700
10. H+ + coniferaldehyde + NADPH + dioxygen => 5-hydroxy-coniferaldehyde + NADP+ + H2O (EC 1.14.13; RXN-1142)
   enzyme: coniferyl aldehyde 5-hydroxylase, encoded by Aqcoe5G179900, Aqcoe6G254700, Aqcoe5G179800
11. S-adenosyl-L-methionine + 5-hydroxy-coniferaldehyde => H+ + S-adenosyl-L-homocysteine + sinapaldehyde (EC 2.1.1.68; RXN-1143)
   no enzyme is linked to this step in the database
12. sinapaldehyde + NADPH + H+ => sinapyl alcohol + NADP+ (EC 1.1.1.195; RXN-1125)
   enzyme: Cinnamyl-alcohol dehydrogenase, encoded by Aqcoe1G024500, Aqcoe1G171500, Aqcoe5G250700, Aqcoe2G329300, Aqcoe2G329400, Aqcoe6G305200, Aqcoe5G250600, Aqcoe5G321400, Aqcoe6G215900, Aqcoe6G071400, Aqcoe6G071100, Aqcoe1G024200, Aqcoe1G502600, Aqcoe1G024400, Aqcoe1G024100, Aqcoe1G024600
13. coniferaldehyde + NADPH + H+ => coniferyl alcohol + NADP+ (EC 1.1.1.195, 1.1.1.194; RXN-2602)
   enzyme: Cinnamyl-alcohol dehydrogenase, encoded by Aqcoe1G024500, Aqcoe1G171500, Aqcoe5G250700, Aqcoe2G329300, Aqcoe2G329400, Aqcoe6G305200, Aqcoe5G250600, Aqcoe5G321400, Aqcoe6G215900, Aqcoe6G071400, Aqcoe6G071100, Aqcoe1G024200, Aqcoe1G502600, Aqcoe1G024400, Aqcoe1G024100, Aqcoe1G024600
   follows step 9
14. (E)-4-coumaroyl-CoA + NADPH + H+ => 4-coumaraldehyde + NADP+ + coenzyme A (EC 1.2.1.44; RXN-1101)
   no enzyme is linked to this step in the database
   follows step 1
15. 4-coumaraldehyde + NADPH + H+ => 4-coumaryl alcohol + NADP+ (EC 1.1.1.195; RXN-1102)
   enzyme: Cinnamyl-alcohol dehydrogenase, encoded by Aqcoe1G024500, Aqcoe1G171500, Aqcoe5G250700, Aqcoe2G329300, Aqcoe2G329400, Aqcoe6G305200, Aqcoe5G250600, Aqcoe5G321400, Aqcoe6G215900, Aqcoe6G071400, Aqcoe6G071100, Aqcoe1G024200, Aqcoe1G502600, Aqcoe1G024400, Aqcoe1G024100, Aqcoe1G024600

Genes (63): Aqcoe1305s0001, Aqcoe4G273900, Aqcoe3G427300, Aqcoe4G203600, Aqcoe7G325200, Aqcoe0099s0002, Aqcoe6G051400, Aqcoe1G008700, Aqcoe1G261400, Aqcoe2G417600, Aqcoe2G352700, Aqcoe5G146500, Aqcoe2G101900, Aqcoe6G134500, Aqcoe5G146400, Aqcoe6G135300, Aqcoe6G242800, Aqcoe4G242100, Aqcoe4G249400, Aqcoe4G278400, Aqcoe4G249500, Aqcoe7G029100, Aqcoe7G218800, Aqcoe1G239900, Aqcoe1G025600, Aqcoe4G257500, Aqcoe7G354000, Aqcoe7G354200, Aqcoe5G476400, Aqcoe6G136800, Aqcoe6G136900, Aqcoe6G321800, Aqcoe2G018600, Aqcoe6G323500, Aqcoe6G321900, Aqcoe6G322000, Aqcoe6G323600, Aqcoe6G321600, Aqcoe6G298100, Aqcoe6G321700, Aqcoe3G122800, Aqcoe4G126900, Aqcoe3G222100, Aqcoe1G152500, Aqcoe5G179900, Aqcoe6G254700, Aqcoe5G179800, Aqcoe1G024500, Aqcoe1G171500, Aqcoe5G250700, Aqcoe2G329300, Aqcoe2G329400, Aqcoe6G305200, Aqcoe5G250600, Aqcoe5G321400, Aqcoe6G215900, Aqcoe6G071400, Aqcoe6G071100, Aqcoe1G024200, Aqcoe1G502600, Aqcoe1G024400, Aqcoe1G024100, Aqcoe1G024600

Identifier: PWY-361
Synonyms: monolignol biosynthesis; monolignols biosynthesis; lignin biosynthesis
Pathway class: Lignin Biosynthesis; Secondary Cell Wall
Linked pathways: NADPH -> (S)-malate + NADP+ => pyruvate + CO2 + NADPH; sinapaldehyde -> ferulate and sinapate biosynthesis; coniferaldehyde -> monolignol glucosides biosynthesis -> ferulate and sinapate biosynthesis; 4-coumarate -> phenylpropanoid biosynthesis, initial reactions
Evidence in the reference record: experimental
References: PMID 14503002, 11960740

Summary (from the reference record of this pathway):
Lignin is a three dimensional polymer of phenylpropanoid alcohols (monolignols). Lignin is always associated with cell wall cellulose and hemicellulose, and provides mechanical rigidity to plant-supporting and plant-conducting tissues. There are three monolignols, p-coumaryl alcohol, coniferyl alcohol, and sinapyl alcohol. The relative amounts of these monolignols found in lignin show plant specificity. Gymnosperm lignins contain mainly coniferyl alcohol, angiosperm lignins contain both coniferyl alcohol and sinapyl alcohol, whereas all three types of monolignols are found within lignins of grasses. The transport of monolignols to the cell wall and their lignification to lignin is poorly understood. These events possibly involve glucosylation. Lignification is possibly catalyzed by peroxidase. In the past decade, the lignin biosynthesis pathway has been redrawn several times based on new genetic and biochemical evidences. The pathway depicted here only illustrates the major routes to lignin monomers.
